Adenine and Adenosine Salvage III (PW549041)

Organism: Edwardsiella tarda ATCC 23685
Category: Metabolic
Propagated by homology from PW002072

Description
Adenosine is first incorporated into the cytosol through either a nupG or a nupC transporter. Once in the cytosol, adenosine is degraded into adenine by reacting with a water and a adenosine nucleosidase, releasing a D-ribofuranose and a adenine. The adenine then reacts with a PRPP through a adenine phosphoribosyltransferase resulting in the release of a pyrophosphate and an AMP . The AMP in turn reacts with a water molecule through a AMP nucleosidase resulting in the release of a D-ribofuranose 5-phosphate and a adenine.

Reactions among these elements
1. Adenosine monophosphate + Pyrophosphate <=> Adenine + Phosphoribosyl pyrophosphate; catalyst: Adenine phosphoribosyltransferase, adenine phosphoribosyltransferase
2. Adenosine + Water => β-D-ribofuranose + Adenine; catalyst: riboflavin synthase

Proteins
Transporter; riboflavin synthase; Adenine phosphoribosyltransferase; uridine phosphorylase

Genes in the diagram
EDWATA_00994, EDWATA_00440, ribE, apt, EDWATA_00701

Compounds and other labels in the diagram
Adenine; Adenosine; Adenosine monophosphate; D-Ribose 5-phosphate; Hydrogen Ion; Magnesium; Phosphoribosyl pyrophosphate; Pyrophosphate; Water; β-D-ribofuranose